Glycine, serine and threonine metabolism - Microbacterium jiangjiandongii
KEGG pathway mji00260
Organism: Microbacterium jiangjiandongii (Prokaryotes > Bacteria > Actinomycetota > Microbacterium)
Genes are placed on KEGG's reference pathway by orthology. The organism may not use every step.
Only part of this genome's gene assignments is listed here.
Class: Metabolism > Amino acid metabolism

Serine is derived from 3-phospho-D-glycerate, an intermediate of glycolysis, and glycine is derived from serine. Threonine is an essential amino acid, which animals cannot synthesize. In bacteria and plants, threonine is derived from aspartate.

Serine biosynthesis, glycerate-3P => serine (module M00020, complete in this genome):
1. 3-Phospho-D-glycerate <=> 3-Phosphonooxypyruvate. 3-Phospho-D-glycerate + NAD+ <=> 3-Phosphonooxypyruvate + NADH + H+ (R01513, EC 1.1.1.95). Catalysed by D-3-phosphoglycerate dehydrogenase / 2-oxoglutarate reductase: serA (QNO14_08095).
2. 3-Phosphonooxypyruvate <=> O-Phospho-L-serine. O-Phospho-L-serine + 2-Oxoglutarate <=> 3-Phosphonooxypyruvate + L-Glutamate (R04173, EC 2.6.1.52). Catalysed by phosphoserine aminotransferase: serC (QNO14_10300).
3. O-Phospho-L-serine => L-Serine. O-Phospho-L-serine + H2O <=> L-Serine + Orthophosphate (R00582, EC 3.1.3.3). Catalysed by phosphoserine phosphatase: serB (QNO14_05735).

Glycine cleavage system (module M00621, complete in this genome):
1. Glycine + Lipoylprotein <=> [Protein]-S8-aminomethyldihydrolipoyllysine + CO2 (R03425, EC 1.4.4.2). Catalysed by glycine cleavage system P protein (glycine dehydrogenase): gcvP (QNO14_08780).
2. [Protein]-S8-aminomethyldihydrolipoyllysine + Tetrahydrofolate <=> Dihydrolipoylprotein + 5,10-Methylenetetrahydrofolate + Ammonia (R04125, EC 2.1.2.10). Catalysed by glycine cleavage system T protein (aminomethyltransferase): gcvT (QNO14_08790).
3. Dihydrolipoylprotein => Lipoylprotein. Dihydrolipoylprotein + NAD+ <=> Lipoylprotein + NADH + H+ (R03815, EC 1.8.1.4). Catalysed by dihydrolipoyl dehydrogenase: lpdA (QNO14_05120), lpdA (QNO14_06600).
4. From the substrate of step 2: Glycine + Tetrahydrofolate => Ammonia + 5,10-Methylenetetrahydrofolate. Glycine + Tetrahydrofolate + NAD+ <=> 5,10-Methylenetetrahydrofolate + Ammonia + CO2 + NADH + H+ (R01221, EC 1.4.1.27). Catalysed by glycine cleavage system P protein (glycine dehydrogenase): gcvP; dihydrolipoyl dehydrogenase: lpdA; glycine cleavage system T protein (aminomethyltransferase): gcvT; glycine cleavage system H protein: gcvH (QNO14_08785).

Threonine biosynthesis, aspartate => homoserine => threonine (module M00018, partly present):
1. L-Aspartate => 4-Phospho-L-aspartate. Reaction R00480.
2. 4-Phospho-L-aspartate => L-Aspartate 4-semialdehyde. L-Aspartate 4-semialdehyde + Orthophosphate + NADP+ <=> 4-Phospho-L-aspartate + NADPH + H+ (R02291, EC 1.2.1.11). Catalysed by aspartate-semialdehyde dehydrogenase: QNO14_11000.
3. L-Aspartate 4-semialdehyde <=> L-Homoserine. Reaction R01773 or R01775.
4. L-Homoserine => O-Phospho-L-homoserine. ATP + L-Homoserine <=> ADP + O-Phospho-L-homoserine (R01771, EC 2.7.1.39). Catalysed by homoserine kinase: thrB (QNO14_03850).
5. O-Phospho-L-homoserine => L-Threonine. O-Phospho-L-homoserine + H2O <=> L-Threonine + Orthophosphate (R01466, EC 4.2.3.1). Catalysed by threonine synthase: thrC (QNO14_03845).

Further reactions:
Glycine <=> L-Serine. 5,10-Methylenetetrahydrofolate + Glycine + H2O <=> Tetrahydrofolate + L-Serine (R00945, EC 2.1.2.1). Catalysed by glycine hydroxymethyltransferase: glyA (QNO14_02845).
L-Serine => Pyruvate. L-Serine <=> Pyruvate + Ammonia (R00220, EC 4.3.1.19). Catalysed by threonine dehydratase: ilvA (QNO14_09165).
L-Threonine => 2-Oxobutanoate. L-Threonine <=> 2-Oxobutanoate + Ammonia (R00996, EC 4.3.1.19). Catalysed by threonine dehydratase: ilvA.
L-Serine => L-Tryptophan. L-Serine + Indoleglycerol phosphate <=> L-Tryptophan + D-Glyceraldehyde 3-phosphate + H2O (R02722, EC 4.2.1.20). Catalysed by tryptophan synthase alpha chain: trpA (QNO14_06100).

Modules complete in this genome:
Serine biosynthesis, glycerate-3P => serine (M00020)
Glycine cleavage system (M00621)
